Coenzyme A biosynthesis in Methylovorus glucosotrophus SIP3-4

Class: Cofactor biosynthesis. Proteins placed by automatic annotation (unreviewed entries).

Sub-pathway: CoA from (R)-pantothenate
Step 1 of 5: pantothenate kinase (EC 2.7.1.33). Genes: coaX (Msip34_0653, C6X9T1)
  (R)-pantothenate + ATP = (R)-4'-phosphopantothenate + ADP + H(+) [RHEA:16373]
Step 3 of 5: phosphopantothenoylcysteine decarboxylase (EC 4.1.1.36); phosphopantothenate--cysteine ligase (CTP) (EC 6.3.2.5). Genes: coaBC (Msip34_0337, C6X8W6)
  N-[(R)-4-phosphopantothenoyl]-L-cysteine + H(+) = (R)-4'-phosphopantetheine + CO2 [RHEA:16793]
  (R)-4'-phosphopantothenate + L-cysteine + CTP = N-[(R)-4-phosphopantothenoyl]-L-cysteine + CMP + diphosphate + H(+) [RHEA:19397]
Step 4 of 5: pantetheine-phosphate adenylyltransferase (EC 2.7.7.3). Genes: coaD (Msip34_1919, C6X718)
  (R)-4'-phosphopantetheine + ATP + H(+) = 3'-dephospho-CoA + diphosphate [RHEA:19801]
Step 5 of 5: dephospho-CoA kinase (EC 2.7.1.24). Genes: coaE (Msip34_0508, C6X9D6)
  3'-dephospho-CoA + ATP = ADP + CoA + H(+) [RHEA:18245]
